MapMan bin: Cell wall organisation > hemicellulose > heteromannan > biosynthesis > mannan synthase activities > mannan synthase (CSLD)
Species: Cucumis sativus L.
Database: MapMan bin assignment (PLAZA 5.0)
Identifier: 21.2.3.1.1.2
Parent bin: Cell wall organisation > hemicellulose > heteromannan > biosynthesis > mannan synthase activities

Genes assigned to this bin (7):
CsaV3_2G036170, CsaV3_4G001060, CsaV3_3G011140, CsaV3_4G001040, CsaV3_7G002200, CsaV3_2G036180, CsaV3_4G001030
